One subsystem of KBase model GCF_000264495.1, a genome-scale metabolic model of Thermogladius calderae 1633: 6 reactions and 6 genes.
The model file names no subsystems; reactions are grouped by the subsystem or pathway that their identifiers have in BiGG, VMH, KEGG or MetaCyc, so a group may be only a fragment of its pathway.

1. Acetyl-CoA:D-glucosamine-1-phosphate N-acetyltransferase, EC 2.3.1.157
   Acetyl-CoA + D-Glucosamine1-phosphate -> CoA + H+ + N-Acetyl-D-glucosamine1-phosphate  (cytosol)
   Genes: TCELL_RS02605 and glmU [TCELL_RS02080]

2. UTP:N-acetyl-alpha-D-glucosamine-1-phosphate uridylyltransferase, EC 2.7.7.23
   UTP + N-Acetyl-D-glucosamine1-phosphate <-> PPi + UDP-N-acetylglucosamine  (cytosol)
   Genes: TCELL_RS02605 and glmU [TCELL_RS02080]

3. UDP-N-acetyl-D-glucosamine 4-epimerase, EC 5.1.3.2, 5.1.3.7
   UDP-N-acetylglucosamine <-> UDP-N-acetyl-D-galactosamine  (cytosol)
   Genes: TCELL_RS00915

4. Phosphoenolpyruvate:UDP-N-acetyl-D-glucosamine 1-carboxyvinyl-transferase, EC 2.5.1.7
   UDP-N-acetylglucosamine + Phosphoenolpyruvate -> Phosphate + UDP-N-acetylglucosamine enolpyruvate  (cytosol)

5. UDP-N-acetylmuramate:NADP+ oxidoreductase, EC 1.1.1.158, 1.3.1.98
   NADPH + H+ + UDP-N-acetylglucosamine enolpyruvate -> NADP + UDP-MurNAc  (cytosol)

6. D-Glucosamine 1-phosphate 1,6-phosphomutase, EC 5.4.2.10
   D-Glucosamine1-phosphate <-> D-Glucosamine phosphate  (cytosol)
   Genes: TCELL_RS06355 and glmM [TCELL_RS00160] and TCELL_RS04890

Subsystem: Amino sugar and nucleotide sugar metabolism